Organism: Aggregatibacter segnis ATCC 33393. Proteins placed by automatic annotation (unreviewed entries).

Member: nitrite reductase (cytochrome; ammonia-forming) (EC 1.7.2.2). Genes: nrfA (HMPREF9064_0386, E6KW54)
  6 Fe(III)-[cytochrome c] + NH4(+) + 2 H2O = 6 Fe(II)-[cytochrome c] + nitrite + 8 H(+) [RHEA:13089]

Pathway: nitrate reduction (assimilation) (nitrogen metabolism) in Aggregatibacter segnis ATCC 33393.
